Organism: Thermosediminibacter oceani DSM 16646, genome GCF_000144645.1 (Clostridia); 4 of 8 orthologous groups of one pathway present.

- Pgl, 6-phosphogluconolactonase (COG0363; EC 3.1.1.31): TOCE_RS01685 (WP_013275157.1, 243 aa)
- Rpe, Ribulose-5-phosphate 3-epimerase (COG0036; EC 5.1.3.1): TOCE_RS05145 (WP_013275835.1, 218 aa)
- RpiB, Ribose 5-phosphate isomerase B (COG0698; EC 5.3.1.6): TOCE_RS10380 (WP_013276792.1, 146 aa)
- TalB, Transaldolase (COG0176; EC 2.2.1.2): TOCE_RS07245 (WP_013276224.1, 215 aa)
Not found in this genome: Zwf (COG0364), Gnd (COG0362), RpiA (COG0120), TktA (COG0021)

Pathway or system: Pentose phosphate pathway.
